UMP biosynthesis via de novo pathway in Georgenia soli

Class: Pyrimidine metabolism. Proteins placed by automatic annotation (unreviewed entries).

Sub-pathway: (S)-dihydroorotate from bicarbonate
Step 1 of 3: carbamoyl-phosphate synthase (glutamine-hydrolyzing) (EC 6.3.5.5); glutaminase (EC 3.5.1.2). Genes: carA (ATJ97_0461, A0A2A9EGM3)
  hydrogencarbonate + L-glutamine + 2 ATP + H2O = carbamoyl phosphate + L-glutamate + 2 ADP + phosphate + 2 H(+) [RHEA:18633]
  L-glutamine + H2O = L-glutamate + NH4(+) [RHEA:15889]
Step 1 of 3: carbamoyl-phosphate synthase (glutamine-hydrolyzing) (EC 6.3.5.5); carbamoyl-phosphate synthase (ammonia) (EC 6.3.4.16). Genes: carB (ATJ97_0462, A0A2A9EGD9)
  hydrogencarbonate + L-glutamine + 2 ATP + H2O = carbamoyl phosphate + L-glutamate + 2 ADP + phosphate + 2 H(+) [RHEA:18633]
  hydrogencarbonate + NH4(+) + 2 ATP = carbamoyl phosphate + 2 ADP + phosphate + 2 H(+) [RHEA:18029]
Step 2 of 3: aspartate carbamoyltransferase (EC 2.1.3.2). Genes: pyrB (ATJ97_0459, A0A2A9EHJ1)
  carbamoyl phosphate + L-aspartate = N-carbamoyl-L-aspartate + phosphate + H(+) [RHEA:20013]
Step 3 of 3: dihydroorotase (EC 3.5.2.3). Genes: pyrC (ATJ97_0460, A0A2A9EIB1)
  (S)-dihydroorotate + H2O = N-carbamoyl-L-aspartate + H(+) [RHEA:24296]

Sub-pathway: orotate from (S)-dihydroorotate (quinone route)
Step 1 of 1: dihydroorotate dehydrogenase (quinone) (EC 1.3.5.2). Genes: pyrD (ATJ97_0319, A0A2A9EHX3)
  (S)-dihydroorotate + a quinone = orotate + a quinol [RHEA:30187]

Sub-pathway: UMP from orotate
Step 1 of 2: orotate phosphoribosyltransferase (EC 2.4.2.10). Genes: pyrE (ATJ97_2698, A0A2A9EM61)
  orotidine 5'-phosphate + diphosphate = orotate + 5-phospho-alpha-D-ribose 1-diphosphate [RHEA:10380]
Step 2 of 2: orotidine-5'-phosphate decarboxylase (EC 4.1.1.23). Genes: pyrF (ATJ97_0463, A0A2A9EIA8)
  orotidine 5'-phosphate + H(+) = UMP + CO2 [RHEA:11596]
